Carbohydrates and related molecules in Acholeplasma multilocale ATCC 49900
Subsystem of EMBL GEMs Acholeplasma multilocale ATCC 49900, a genome-scale metabolic model of Acholeplasma multilocale ATCC 49900. It holds 6 reactions and 5 genes.
The model file names no subsystems; reactions are grouped by the subsystem or pathway that their identifiers have in BiGG, VMH, KEGG or MetaCyc, so a group may be only a fragment of its pathway.

1. Aldehyde dehydrogenase  propanal  NAD
   H2O + Nicotinamide adenine dinucleotide + Propanal → 2 H+ + Nicotinamide adenine dinucleotide - reduced + Propionate (n-C3:0)  (cytosol)
   Genes: WP_026389112.1

2. Arabinose reductase, EC 1.1.1.2, 1.1.1.21
   L-Arabinose + H+ + Nicotinamide adenine dinucleotide phosphate - reduced ⇌ Nicotinamide adenine dinucleotide phosphate + L Arabinitol  (cytosol)
   Genes: WP_026389314.1 or WP_051350825.1

3. Beta glucosidase  cellobiose, EC 3.2.1.21, 3.2.1.74
   H2O + Cellobiose → 2 D-Glucose  (extracellular space)
   Genes: WP_026389176.1

4. Beta glucosidase  methyl alpha D glucoside, EC 3.2.1.21
   H2O + Alpha Methyl D glucoside → D-Glucose + Methanol  (extracellular space)
   Genes: WP_026389176.1

5. Beta glucosidase, EC 3.2.1.21
   H2O + Beta Methylglucoside → D-Glucose + Methanol  (extracellular space)
   Genes: WP_026389176.1

6. Salicin 6 phosphate glucohydrolase, EC 3.2.1.86
   H2O + Salicin 6-phosphate → D-Glucose 6-phosphate + 2 Hydroxymethyl phenol  (cytosol)
   Genes: WP_026389463.1